Organism: Caldimonas thermodepolymerans. Proteins placed by automatic annotation (unreviewed entries).

Sub-pathway: alpha-ribazole from 5,6-dimethylbenzimidazole
Step 1 of 2: nicotinate-nucleotide--dimethylbenzimidazole phosphoribosyltransferase (EC 2.4.2.21). Genes: C1702_07205 (A0A2S5T662)
  5,6-dimethylbenzimidazole + nicotinate beta-D-ribonucleotide = alpha-ribazole 5'-phosphate + nicotinate + H(+) [RHEA:11196]

Pathway: alpha-ribazole biosynthesis (nucleoside biosynthesis) in Caldimonas thermodepolymerans.
